One subsystem of 2596942.3 (emmamglass/ProbioticsAndWomensHealth), a genome-scale metabolic model of Enorma shizhengliae: 13 reactions and 17 genes.
The model file names no subsystems; reactions are grouped by the subsystem or pathway that their identifiers have in BiGG, VMH, KEGG or MetaCyc, so a group may be only a fragment of its pathway.
Identifiers like cgo:Corgl_1201 are KEGG genes, often of other species, which seem to stand in for this genome's matching genes.

- N-Succinyl-L-2,6-diaminopimelate + H2O ⇌ LL-2,6-Diaminopimelate + Succinate in the cytosol. N-Succinyl-LL-2,6-diaminoheptanedioate amidohydrolase (EC 3.5.1.18), encoded by cgo:Corgl_1201 or pcat:Pcatena_12780 or daa:AKL17_4146 or lacy:A4V08_35160.
- N-acetyl-LL-2,6-diaminopimelate + H2O ⇌ LL-2,6-Diaminopimelate + Acetate in the cytosol. N6-Acetyl-LL-2,6-diaminoheptanedioate amidohydrolase (EC 3.5.1.47), encoded by sij:SCIP_0837.
- 2-Oxoglutarate + LL-2,6-Diaminopimelate → H2O + L-Glutamate + H+ + tetrahydrodipicolinate in the cytosol. Ll-Dap Aminotransferase (EC 2.6.1.83), encoded by rob:CK5_21730.
- 2-Oxoglutarate + N-Succinyl-L-2,6-diaminopimelate ⇌ N-Succinyl-L-2-amino-6-oxopimelate + L-Glutamate in the cytosol. N-Succinyl-L-2,6-Diaminoheptanedioate:2-Oxoglutarate Amino-Transferase (EC 2.6.1.17), encoded by caer:CSV91_05630.
- L-2-Aminoadipate + 2-Oxoglutarate ⇌ 2-Oxoadipate + L-Glutamate in the cytosol. 2-Aminoadipic Aminotransferase (EC 2.6.1.39), encoded by boa:Bovatus_02363 or mas:Mahau_2250.
- 2-Oxoglutarate + N-acetyl-LL-2,6-diaminopimelate ⇌ L-Glutamate + L-2-Acetamido-6-oxopimelate in the cytosol. Acetyl-L,L-diaminopimelate aminotransferase (EC 2.6.1.-), no gene assigned.
- H2O + Acetyl-CoA + tetrahydrodipicolinate ⇌ L-2-Acetamido-6-oxopimelate + CoA in the cytosol. Acetyl-CoA:L-2,3,4,5-tetrahydrodipicolinate N2-acetyltransferase (EC 2.3.1.89), encoded by caer:CSV91_01275.
- tetrahydrodipicolinate + NAD ⇌ Dihydrodipicolinate + NADH + H+ in the cytosol. (S)-2,3,4,5-tetrahydropyridine-2,6-dicarboxylate:NAD(P)+ oxidoreductase (EC 1.3.1.26), encoded by caer:CSV91_01280.
- NADP + tetrahydrodipicolinate ⇌ NADPH + H+ + Dihydrodipicolinate in the cytosol. (S)-2,3,4,5-tetrahydropyridine-2,6-dicarboxylate:NAD(P)+ oxidoreductase (EC 1.3.1.26), encoded by caer:CSV91_01280.
- LL-2,6-Diaminopimelate ⇌ meso-2,6-Diaminopimelate in the cytosol. LL-2,6-Diaminoheptanedioate 2-epimerase (EC 5.1.1.7), no gene assigned.
- meso-2,6-Diaminopimelate + H+ → CO2 + L-Lysine in the cytosol. DAP-decarboxylase (EC 4.1.1.20), encoded by cgo:Corgl_0446 or caer:CSV91_01285 or pcat:Pcatena_00860.
- ATP + meso-2,6-Diaminopimelate + UDP-N-acetylmuramoyl-L-alanyl-D-glutamate → UDP-N-acetylmuramoyl-L-alanyl-D-gamma-glutamyl-meso-2-6-diaminopimelate + ADP + Phosphate + H+ in the cytosol. Udp-N-Acetylmuramoyl-L-Alanyl-D-Glutamate:(L)-Meso-2,6-Diaminoheptanedioate Gamma-Ligase (Adp-Forming) (EC 6.3.2.13), no gene assigned.
- Ala-Ala + UDP-N-acetylmuramoyl-L-alanyl-D-gamma-glutamyl-meso-2-6-diaminopimelate + ATP ⇌ UDP-N-acetylmuramoyl-L-alanyl-D-glutamyl-6-carboxy-L-lysyl-D-alanyl- D-alanine + ADP + Phosphate + H+ in the cytosol. UDP-N-acetylmuramoyl-L-alanyl-D-glutamyl-meso-2,6-diaminopimeloyl-D-alanyl-D-alanine synthetase (EC 6.3.2.10, 6.3.2.15), encoded by caer:CSV91_01525 or halk:CUU95_12670 or slac:SKTS_14590.

Subsystem: Lysine biosynthesis